EMBL GEMs Streptomyces vitaminophilus DSM 41686: Fatty Acid Metabolism
Organism: Streptomyces vitaminophilus DSM 41686
7 reactions and 3 genes.
The model file names no subsystems; reactions are grouped by the subsystem or pathway that their identifiers have in BiGG, VMH, KEGG or MetaCyc, so a group may be only a fragment of its pathway.

1. Stearoyl CoA desaturase  n C180CoA   n C181CoA (DESAT18), EC 1.14.19.1
   H+ + NADPH + O2 + Stearoyl-CoA (n-C18:0CoA) -> 2 H2O + NADP+ + Octadecenoyl-CoA (n-C18:1CoA)  (cytosol)
   Genes: WP_018385450.1

2. Fatty acid synthase  n C140 (FAS140), EC 2.3.1.85
   Dodecanoate (n-C12:0) + 3 H+ + Malonyl-CoA + 2 NADPH -> CO2 + CoA + H2O + 2 NADP+ + Tetradecanoate (n-C14:0)  (cytosol)
   Genes: WP_018386617.1

3. Malonyl-CoA Decarboxylase cytoplasmic (MCD), EC 4.1.1.9
   H+ + Malonyl-CoA -> Acetyl-CoA + CO2  (cytosol)
   Genes: WP_018382835.1

4. PLCD
   H2O + Phosphatidyl 1D myo inositol -> 1,2-Diacyl-sn-glycerol (dihexadecanoyl, n-C16:0) + H+ + 1D-myo-Inositol 1-phosphate  (cytosol)

5. PLIPA1E160, EC 3.1.1.32
   H2O + Phosphatidylethanolamine (dihexadecanoyl, n-C16:0) -> 2-Acyl-sn-glycero-3-phosphoethanolamine (n-C16:0) + H+ + Hexadecanoate (n-C16:0)  (cytosol)

6. PLIPA1E180, EC 3.1.1.32
   H2O + Phosphatidylethanolamine (dioctadecanoyl, n-C18:0) -> 2-Acyl-sn-glycero-3-phosphoethanolamine (n-C18:0) + H+ + Octadecanoate (n-C18:0)  (cytosol)

7. FAS200
   3 H+ + Malonyl-CoA + 2 NADPH + Octadecanoate (n-C18:0) -> CO2 + CoA + H2O + 2 NADP+ + Arachidic acid  (cytosol)

Genes: WP_018385450.1, WP_018386617.1, WP_018382835.1